XMP biosynthesis via de novo pathway in Glacieibacterium frigidum

Class: Purine metabolism. Proteins placed by automatic annotation (unreviewed entries).

Sub-pathway: XMP from IMP
Step 1 of 1: IMP dehydrogenase (EC 1.1.1.205). Genes: guaB (FMM06_09225, A0A552UJ48)
  IMP + NAD(+) + H2O = XMP + NADH + H(+) [RHEA:11708]
